Protoporphyrin-IX biosynthesis in Actinopolyspora biskrensis

Class: Porphyrin-containing compound metabolism. Proteins placed by automatic annotation (unreviewed entries).

Sub-pathway: 5-aminolevulinate from L-glutamyl-tRNA(Glu)
Step 1 of 2: glutamyl-tRNA reductase (EC 1.2.1.70). Genes: hemA (FHR84_002025, A0A852YXG1)
  (S)-4-amino-5-oxopentanoate + tRNA(Glu) + NADP(+) = L-glutamyl-tRNA(Glu) + NADPH + H(+) [RHEA:12344]
Step 2 of 2: glutamate-1-semialdehyde 2,1-aminomutase (EC 5.4.3.8). Genes: hemL (FHR84_002016, A0A852YVN4)
  (S)-4-amino-5-oxopentanoate = 5-aminolevulinate [RHEA:14265]

Sub-pathway: coproporphyrinogen-III from 5-aminolevulinate
Step 1 of 4: porphobilinogen synthase (EC 4.2.1.24). Genes: FHR84_002022 (A0A852Z8B1)
  2 5-aminolevulinate = porphobilinogen + 2 H2O + H(+) [RHEA:24064]
Step 4 of 4: uroporphyrinogen decarboxylase (EC 4.1.1.37). Genes: hemE (FHR84_000129, A0A852YVD2)
  uroporphyrinogen III + 4 H(+) = coproporphyrinogen III + 4 CO2 [RHEA:19865]
